Transport in Arenitalea lutea P7 3 5
Subsystem of EMBL GEMs Arenitalea lutea P7 3 5, a genome-scale metabolic model of Arenitalea lutea P7 3 5. It holds 57 reactions and 30 genes.
The model file names no subsystems; reactions are grouped by the subsystem or pathway that their identifiers have in BiGG, VMH, KEGG or MetaCyc, so a group may be only a fragment of its pathway.

1. 2 Phosphoglycolate transport inout via proton symport
   H+ [extracellular space] + 2-Phosphoglycolate [extracellular space] <=> 2-Phosphoglycolate [cytosol] + H+ [cytosol]

2. Adenosine transport in via proton symport
   Adenosine [extracellular space] + H+ [extracellular space] => Adenosine [cytosol] + H+ [cytosol]
   Genes: WP_019387698.1

3. L-arabinose transport via proton symport
   L-Arabinose [extracellular space] + H+ [extracellular space] <=> L-Arabinose [cytosol] + H+ [cytosol]
   Genes: WP_019386668.1

4. Beta Alanine transport in via proton symport
   Beta-Alanine [extracellular space] + H+ [extracellular space] => Beta-Alanine [cytosol] + H+ [cytosol]
   Genes: WP_019386648.1

5. Cadmium transport out via ABC system, EC 3.6.3.46
   ATP [cytosol] + Cadmium [cytosol] + H2O [cytosol] => ADP [cytosol] + H+ [cytosol] + Phosphate [cytosol] + Cadmium [extracellular space]
   Genes: WP_026010163.1

6. Cadminum transport out via antiport
   Cadmium [cytosol] + H+ [extracellular space] + Potassium [extracellular space] => H+ [cytosol] + Potassium [cytosol] + Cadmium [extracellular space]
   Genes: WP_019386944.1

7. Citrate transport in via Ni complex
   Citrate [extracellular space] + H+ [extracellular space] + Nickel [extracellular space] => Citrate [cytosol] + H+ [cytosol] + Nickel [cytosol]

8. Cobalt (Co+2) transport via diffusion (extracellular to cytoplasm)
   Co2+ [cytosol] <=> Co2+ [extracellular space]
   Genes: WP_019387278.1

9. Cytosine transport in via proton symport
   Cytosine [extracellular space] + H+ [extracellular space] => Cytosine [cytosol] + H+ [cytosol]

10. Copper export via ATPase, EC 3.6.3.4
   ATP [cytosol] + Cu2+ [cytosol] + H2O [cytosol] => ADP [cytosol] + H+ [cytosol] + Phosphate [cytosol] + Cu2+ [extracellular space]
   Genes: WP_019386006.1 or WP_019388790.1

11. Cytidine transport in via proton symport
   Cytidine [extracellular space] + H+ [extracellular space] => Cytidine [cytosol] + H+ [cytosol]
   Genes: WP_019387698.1

12. D-alanine transport via proton symport
   D-Alanine [extracellular space] + H+ [extracellular space] <=> D-Alanine [cytosol] + H+ [cytosol]
   Genes: WP_019387237.1

13. Dodecanoate transport via proton symport
   Dodecanoate (n-C12:0) [periplasm] + H+ [periplasm] => Dodecanoate (n-C12:0) [cytosol] + H+ [cytosol]

14. D-serine transport via proton symport
   H+ [extracellular space] + D-Serine [extracellular space] <=> H+ [cytosol] + D-Serine [cytosol]
   Genes: WP_019387237.1

15. Iron (II) transport via ABC system
   ATP [cytosol] + H2O [cytosol] + Fe2+ [extracellular space] => ADP [cytosol] + Fe2+ [cytosol] + H+ [cytosol] + Phosphate [cytosol]
   Genes: WP_019388437.1

16. Iron  III  dicitrate transport via ABC system
   ATP [cytosol] + H2O [cytosol] + 2 Citrate [extracellular space] + Fe3+ [extracellular space] => ADP [cytosol] + 2 Citrate [cytosol] + Fe3+ [cytosol] + H+ [cytosol] + Phosphate [cytosol]
   Genes: WP_019386086.1

17. D-fructose transport in via proton symport (periplasm)
   D-Fructose [periplasm] + H+ [periplasm] => D-Fructose [cytosol] + H+ [cytosol]
   Genes: WP_019386668.1

18. D-galactonate transport via proton symport, reversible
   D-Galactonate [extracellular space] + H+ [extracellular space] <=> D-Galactonate [cytosol] + H+ [cytosol]

19. D galactose transport in via proton symport
   D-Galactose [extracellular space] + H+ [extracellular space] => D-Galactose [cytosol] + H+ [cytosol]
   Genes: WP_019386668.1 or WP_019388871.1

20. Galactitol transport via PEP:Pyr PTS
   Phosphoenolpyruvate [cytosol] + Galactitol [extracellular space] => Galactitol 1-phosphate [cytosol] + Pyruvate [cytosol]

21. D-galacturonate transport via proton symport, reversible
   D-Galacturonate [extracellular space] + H+ [extracellular space] <=> D-Galacturonate [cytosol] + H+ [cytosol]
   Genes: WP_019386675.1 or WP_019386972.1

22. D gluconate transport via proton symport
   H+ [extracellular space] + D Gluconate [extracellular space] => H+ [cytosol] + D Gluconate [cytosol]
   Genes: WP_019387377.1

23. D-gluconate transport via proton symport, reversible
   D-Gluconate [extracellular space] + H+ [extracellular space] <=> D-Gluconate [cytosol] + H+ [cytosol]
   Genes: WP_019387377.1

24. D-glucuronate transport via proton symport, reversible
   D-Glucuronate [extracellular space] + H+ [extracellular space] <=> D-Glucuronate [cytosol] + H+ [cytosol]
   Genes: WP_019386675.1 or WP_019386972.1

25. Glucan transport via ATP transporter
   ATP [cytosol] + H2O [cytosol] + Beta-1,3/1,4-glucan (Barley, n=6, Glc beta1->3,4 Glc) [extracellular space] => ADP [cytosol] + H+ [cytosol] + Phosphate [cytosol] + Beta-1,3/1,4-glucan (Barley, n=6, Glc beta1->3,4 Glc) [cytosol]

26. Glucan transport via ATP transporter
   ATP [cytosol] + H2O [cytosol] + Beta-1,3/1,4-glucan (Barley, n=4, Glc beta1->3,4 Glc) [extracellular space] => ADP [cytosol] + H+ [cytosol] + Phosphate [cytosol] + Beta-1,3/1,4-glucan (Barley, n=4, Glc beta1->3,4 Glc) [cytosol]

27. L glutamate transport via proton symport  reversible
   L-Glutamate [extracellular space] + H+ [extracellular space] <=> L-Glutamate [cytosol] + H+ [cytosol]
   Genes: WP_019387482.1

28. Glycine betaine transport via proton symport, reversible
   Glycine betaine [extracellular space] + H+ [extracellular space] <=> Glycine betaine [cytosol] + H+ [cytosol]

29. Glycerol transport via uniport (facilitated diffusion)
   Glycerol [extracellular space] => Glycerol [cytosol]
   Genes: WP_019387621.1

30. Hexadecanoate transport via proton symport
   H+ [periplasm] + Hexadecanoate (n-C16:0) [periplasm] => H+ [cytosol] + Hexadecanoate (n-C16:0) [cytosol]
   Genes: WP_019386616.1

31. Inositol transport in via proton symport
   H+ [extracellular space] + Myo-Inositol [extracellular space] <=> H+ [cytosol] + Myo-Inositol [cytosol]
   Genes: WP_019386747.1

32. Potassium transport via uniport (facilitated diffusion)
   Potassium [extracellular space] => Potassium [cytosol]
   Genes: WP_019386560.1

33. Laminoribiose transport via ABC-transporter
   ATP [cytosol] + H2O [cytosol] + Laminaribiose [extracellular space] => ADP [cytosol] + H+ [cytosol] + Phosphate [cytosol] + Laminaribiose [cytosol]

34. D malate transport in via proton symport
   H+ [extracellular space] + D-Malate [extracellular space] => H+ [cytosol] + D-Malate [cytosol]

35. Malate HNa lactate antiporter
   L-Lactate [cytosol] + Sodium [cytosol] + 2 H+ [extracellular space] + L-Malate [extracellular space] => 2 H+ [cytosol] + L-Malate [cytosol] + L-Lactate [extracellular space] + Sodium [extracellular space]
   Genes: WP_019387563.1

36. MALTHPabc
   ATP [cytosol] + H2O [cytosol] + Maltoheptaose [extracellular space] => ADP [cytosol] + H+ [cytosol] + Maltoheptaose [cytosol] + Phosphate [cytosol]

37. Magnesium transport in/out via permease (no H+)
   Magnesium [extracellular space] => Magnesium [cytosol]
   Genes: WP_019387278.1 or WP_035106085.1

38. Manganese transport via ABC system, EC 3.6.3.35
   ATP [cytosol] + H2O [cytosol] + Mn2+ [extracellular space] => ADP [cytosol] + H+ [cytosol] + Mn2+ [cytosol] + Phosphate [cytosol]
   Genes: WP_019388430.1 and WP_019388432.1 and WP_026010119.1 and WP_026010120.1

39. Ammonia ireversible transport (periplasm)
   H+ [periplasm] + Ammonium [periplasm] => H+ [cytosol] + Ammonium [cytosol]
   Genes: WP_019386780.1

40. O-antigen unit (O5) translocase
   H+ [periplasm] + Undecaprenyl diphosphate galactose-rhamnose-mannose-abequose-acetyl [cytosol] => H+ [cytosol] + Undecaprenyl diphosphate galactose-rhamnose-mannose-abequose-acetyl [periplasm]

41. O-antigen unit (O5) translocase
   Undecaprenyl diphosphate galactose-rhamnose-mannose-abequose-acetyl [periplasm] => Undecaprenyl diphosphate galactose-rhamnose-mannose-abequose-acetyl [extracellular space]

42. Octadecanoate transport via proton symport
   H+ [periplasm] + Octadecanoate (n-C18:0) [periplasm] => H+ [cytosol] + Octadecanoate (n-C18:0) [cytosol]

43. Octadecenoate transport via proton symport
   H+ [periplasm] + Octadecenoate (n-C18:1) [periplasm] => H+ [cytosol] + Octadecenoate (n-C18:1) [cytosol]

44. Phosphate transport in/out via three Na+ symporter
   3 Sodium [extracellular space] + Phosphate [extracellular space] => 3 Sodium [cytosol] + Phosphate [cytosol]
   Genes: WP_019386758.1

45. D ribose transport out via ABC system
   ATP [cytosol] + H2O [cytosol] + D-Ribose [cytosol] => ADP [cytosol] + H+ [cytosol] + Phosphate [cytosol] + D-Ribose [extracellular space]

46. Sulfate transport in via proton symport
   H+ [extracellular space] + Sulfate [extracellular space] => H+ [cytosol] + Sulfate [cytosol]
   Genes: WP_019388836.1

47. Sulfur diffusion
   Sulfur [extracellular space] <=> Sulfur [cytosol]
   Genes: none (spontaneous)

48. Tartrate/succinate antiporter
   Succinate [cytosol] + L-tartrate [extracellular space] <=> L-tartrate [cytosol] + Succinate [extracellular space]

49. Thymidine transport in via proton symport
   H+ [extracellular space] + Thymidine [extracellular space] => H+ [cytosol] + Thymidine [cytosol]
   Genes: WP_019387698.1

50. Trehalose transport via PEP:Pyr PTS, EC 2.7.1.69
   Phosphoenolpyruvate [cytosol] + Trehalose [extracellular space] => Pyruvate [cytosol] + Alpha,alpha'-Trehalose 6-phosphate [cytosol]

51. Tetradecanoate transport via proton symport
   H+ [periplasm] + Tetradecanoate (n-C14:0) [periplasm] => H+ [cytosol] + Tetradecanoate (n-C14:0) [cytosol]

52. Xylotriose ABC transport
   ATP [cytosol] + H2O [cytosol] + Xylotriose [extracellular space] => ADP [cytosol] + H+ [cytosol] + Phosphate [cytosol] + Xylotriose [cytosol]

53. Oligo-xylan ABC transport
   ATP [cytosol] + H2O [cytosol] + Xylan (4 backbone units, 1 glcur side chain) [extracellular space] => ADP [cytosol] + H+ [cytosol] + Phosphate [cytosol] + Xylan (4 backbone units, 1 glcur side chain) [cytosol]

54. Xylobiose ABC transport
   ATP [cytosol] + H2O [cytosol] + Xylobiose [extracellular space] => ADP [cytosol] + H+ [cytosol] + Phosphate [cytosol] + Xylobiose [cytosol]

55. D-xylose transport in via proton symport
   H+ [extracellular space] + D-Xylose [extracellular space] => H+ [cytosol] + D-Xylose [cytosol]
   Genes: WP_019386668.1 or WP_019387010.1

56. Citrate transport in via Zn complex
   Citrate [extracellular space] + H+ [extracellular space] + Zinc [extracellular space] => Citrate [cytosol] + H+ [cytosol] + Zinc [cytosol]

57. Zinc transport out via antiport
   Zinc [cytosol] + H+ [extracellular space] + Potassium [extracellular space] => H+ [cytosol] + Potassium [cytosol] + Zinc [extracellular space]
   Genes: WP_019386944.1